One subsystem of AGORA2 Corynebacterium provencense DSM 101074, a genome-scale metabolic model of Corynebacterium provencense DSM 101074, version 2.01: 8 reactions and 10 genes.

1. Acetyl Coenzyme A C-Acetyltransferase, EC 2.3.1.9
   2 Acetyl-CoA <=> Acetoacetyl-CoA + CoA  (cytosol)
   Genes: (BN3906_RS12090 or BN3906_RS07000 or BN3906_RS05440 or BN3906_RS02190) or (BN3906_RS07000 or BN3906_RS05440 or BN3906_RS02190)
   Rhea 21039; KEGG R00238; MetaNetX MNXR95194

2. anthranilate synthase, EC 4.1.3.27
   chorismate + L-glutamine => anthranilate + L-glutamate + H+ + Pyruvate  (cytosol)
   Genes: BN3906_RS09115 and BN3906_RS12225
   MetaNetX MNXR32743

3. anthranilate phosphoribosyltransferase, EC 2.4.2.18
   anthranilate + 5-Phospho-alpha-D-ribose 1-diphosphate => Diphosphate + N-(5-Phospho-D-ribosyl)anthranilate  (cytosol)
   Genes: BN3906_RS12615
   MetaNetX MNXR68365

4. anthranilate synthase 2, EC 4.1.3.27
   chorismate + Ammonium => anthranilate + H2O + H+ + Pyruvate  (cytosol)
   Genes: BN3906_RS12225 and BN3906_RS09115
   MetaNetX MNXR81688

5. indole-3-glycerol-phosphate synthase, EC 4.1.1.48
   1-(2-Carboxyphenylamino)-1-deoxy-D-ribulose 5-phosphate + H+ => C-(3-Indolyl)-glycerol 3-phosphate + CO2 + H2O  (cytosol)
   Genes: BN3906_RS12215
   MetaNetX MNXR3091

6. tryptophan synthase (indoleglycerol phosphate), EC 4.2.1.20
   C-(3-Indolyl)-glycerol 3-phosphate + L-serine => Glyceraldehyde 3-phosphate + H2O + L-tryptophan  (cytosol)
   Genes: BN3906_RS12205 and BN3906_RS12210
   MetaNetX MNXR7565

7. (1S,2R)-1-C-(indol-3-yl)glycerol 3-phosphate, EC 4.2.1.20
   C-(3-Indolyl)-glycerol 3-phosphate <=> Glyceraldehyde 3-phosphate + Indole  (cytosol)
   Genes: BN3906_RS12210 and BN3906_RS12205
   MetaNetX MNXR9546

8. tryptophan synthase (indole), EC 4.2.1.122, 4.2.1.20
   Indole + L-serine => H2O + L-tryptophan  (cytosol)
   Genes: BN3906_RS12205 and BN3906_RS12210

Subsystem: Tryptophan metabolism